Parvb
Organism: Rattus norvegicus (translated from human by orthology)
Identifier: D3ZKG5

Regulation collected from pathway and interaction resources:
Ilk activates Parvb [Adhesome, HINT, HPRD, IntAct, KEGG, PhosphoPoint, SIGNOR, SPIKE, Wang; PMID 10592173, 11402068, 15467740, 17353931, 18325335, 19798050, 23612611, 26496610, 32707033, 33961781, 35271311, 15159419, 17145710]
A0A0G2JSI8 regulates transcription of Parvb [HTRIdb; PMID 20610535]
A6HC66 regulates transcription of Parvb [HTRIdb, JASPAR, PAZAR, DoRothEA confidence C; PMID 19828020]
Runx1 regulates transcription of Parvb [PAZAR, ReMap, DoRothEA confidence B; PMID 20019798]
Binding partners, no direction known: Actb [Adhesome, KEGG, Wang; PMID 10592173]; Actn1 [Adhesome, Wang; PMID 15159419]; Arhgef6 [Adhesome, HINT, HPRD, Wang; PMID 12499396, 18325335, 15897874]